Amino acids and related molecules in Kordiimonas gwangyangensis DSM 19435 JCM 12864
Subsystem of EMBL GEMs Kordiimonas gwangyangensis DSM 19435 JCM 12864, a genome-scale metabolic model of Kordiimonas gwangyangensis DSM 19435 JCM 12864. It holds 9 reactions and 7 genes.
The model file names no subsystems; reactions are grouped by the subsystem or pathway that their identifiers have in BiGG, VMH, KEGG or MetaCyc, so a group may be only a fragment of its pathway.

reaction | equation | compartment | EC | gene rule | PMID
Acetylornithine deacetylase | N2-Acetyl-L-ornithine + H2O → Acetate + L Ornithine | cytosol | 3.5.1.14, 3.5.1.16 | WP_020401164.1 | -
N6 acetyl LL 2 6 diaminoheptanedioate amidohydrolase | H2O + N6 Acetyl LL 2 6 diaminopimelate ⇌ LL-2,6-Diaminoheptanedioate + Acetate | cytosol | - | WP_020400075.1 | -
Ornithine carbamoyltransferase | Carbamoyl phosphate + L Ornithine ⇌ L-Citrulline + H+ + Phosphate | cytosol | 2.1.3.3 | WP_020400153.1 | -
Tetrahydrodipicolinate acetyltransferase | Acetyl-CoA + H2O + 2,3,4,5-Tetrahydrodipicolinate → CoA + N Acetyl L 2 amino 6 oxopimelate | cytosol | 2.3.1.-, 2.3.1.89 | - | -
Acetyl L L diaminopimelate aminotransferase | L-Glutamate + N Acetyl L 2 amino 6 oxopimelate → 2-Oxoglutarate + N6 Acetyl LL 2 6 diaminopimelate | cytosol | - | WP_020398299.1 | -
Dihydroxy acid dehydratase  2 3 dihydroxy 3 methylpentanoate | (R)-2,3-Dihydroxy-3-methylpentanoate → H2O + R 2 Oxo 3 methylpentanoate | cytosol | - | - | -
Isoleucine dehydrogenase | H2O + L-Isoleucine + NAD+ ⇌ H+ + NADH + Ammonium + R 2 Oxo 3 methylpentanoate | cytosol | 1.4.1.20, 1.4.1.9 | WP_020399219.1 | -
Histidinol phosphate transaminase | L-Glutamate + 3-(Imidazol-4-yl)-2-oxopropyl phosphate → 2-Oxoglutarate + H+ + L-Histidinol phosphate | cytosol | 2.6.1.9 | WP_020398189.1 or WP_020398684.1 | -
O succinylhomoserine lyase  methanethiol | O-Succinyl-L-homoserine + Methanethiol → H+ + L-Methionine + Succinate | cytosol | 4.2.99.9 | - | -

Genes: WP_020401164.1, WP_020400075.1, WP_020398299.1, WP_020398189.1, WP_020398684.1, WP_020399219.1, WP_020400153.1